Organism: Oryza sativa Kitaake
Source: MapMan bin assignment (PLAZA 5.0)

Genes assigned to this bin (5):
OsKitaake02g121700, OsKitaake01g333700, OsKitaake08g131000, OsKitaake06g141600, OsKitaake08g133200

MapMan bin: Cell cycle organisation > cell cycle control > regulation > MuvB/DREAM regulatory complexes > component TCX5/6
Identifier: 13.1.2.1.3
Parent bin: Cell cycle organisation > cell cycle control > regulation > MuvB/DREAM regulatory complexes
